# Acholeplasma brassicae O502

Carbohydrate-active enzymes of this genome, by CAZy family (locus or protein name [GenBank protein]).
Taxonomy ID: 61635
Lineage: cellular organisms; Bacteria; Bacillati; Mycoplasmatota; Mollicutes; Acholeplasmatales; Acholeplasmataceae; Acholeplasma
Glycoside Hydrolases (GH) in 34 proteins; GlycosylTransferases (GT) in 10 proteins; Polysaccharide Lyases (PL) in 2 proteins; Carbohydrate Esterases (CE) in 3 proteins; Carbohydrate-Binding Modules (CBM) in 7 proteins

GH2
  BN85314570 [CCV66478.1]
GH3
  BN85303960 [CCV65417.1]
  BN85304700 (BglX) [CCV65491.1]
  BN85309520 [CCV65973.1]
  BN85304390 (BglX) [CCV65460.1]
  BN85314460 [CCV66467.1]
GH4
  BN85303790 [CCV65400.1]
GH13
  BN85304680 [CCV65489.1]
  BN85306900 (AmyA) [CCV65711.1]
  BN85310480 [CCV66069.1]
  BN85314220 [CCV66443.1]
  BN85305640 [CCV65585.1]
  BN85306830 [CCV65704.1]
GH16
  BN85307910 [CCV65812.1]
  BN85308030 (BglA) [CCV65824.1]
  BN85312350 [CCV66256.1]
GH17
  BN85312590 [CCV66280.1]
GH18
  BN85306710 [CCV65692.1]
GH20
  BN85304020 [CCV65423.1]
  BN85304090 [CCV65430.1]
GH28
  BN85308510 [CCV65872.1]
GH30
  BN85313370 [CCV66358.1]
GH78
  BN85301020 [CCV65123.1]
GH94
  BN85304710 [CCV65492.1]
  BN85307890 [CCV65810.1]
  BN85304540 (CbP) [CCV65475.1]
GH105
  BN85309810 [CCV66002.1]
GH161
  BN85307930 [CCV65814.1]
GH171
  BN85303950 [CCV65416.1]
GH185
  BN85301030 [CCV65124.1]
GT2
  BN85301950 [CCV65216.1]
GT4
  BN85300810 [CCV65102.1]
  BN85300850 [CCV65106.1]
  BN85301150 [CCV65136.1]
  BN85301230 (PimA) [CCV65144.1]
  BN85311040 (AlmgS) [CCV66125.1]
  BN85316980 (RfaG) [CCV66719.1]
  BN85301180 [CCV65139.1]
GT5
  BN85311090 (GlgA) [CCV66130.1]
GT35
  BN85306270 (GlgP) [CCV65648.1]
PL1
  BN85302810 [CCV65302.1]
PL2
  BN85302860 [CCV65307.1]
CE4
  BN85301190 (fragment) [CCV65140.1]
CE8
  BN85308410 [CCV65862.1]
CE9
  BN85304000 (NagA) [CCV65421.1]
CBM4+CBM4
  BN85307940 (LicA) [CCV65815.1]
CBM34+GH13
  BN85306820 [CCV65703.1]
CBM41+CBM48+GH13
  BN85306850 [CCV65706.1]
CBM48+GH13
  BN85306260 [CCV65647.1]
CBM68+CBM48+GH13
  BN85303380 [CCV65359.1]